Organism: Phoenix dactylifera

Inferred computationally, by protein orthology, from the curated rice pathway; names of forms and residue numbers follow that pathway's proteins.

Steps (the source gives no order):

Step 1: DMA efflux mediated by TOM1
Equation: 2'-deoxymugineic acid [cytosol] -> 2'-deoxymugineic acid [extracellular region]
Catalysed by: Homologues of TOM2 [plasma membrane], transmembrane transporter activity
Where:
  Homologues of TOM2 = any of PDK_30s772661g001, PDK_30s1102341g009

Step 2: Fe(II) influx through IRT1 membrane transporter
Equation: Fe2+ [extracellular region] -> Fe2+ [cytosol]

Step 3: Fe(II) influx through IRT2 membrane transporter
Equation: Fe2+ [extracellular region] -> Fe2+ [cytosol]
Catalysed by: Homologues of IRT2 [plasma membrane], zinc ion transmembrane transporter activity
Where:
  Homologues of IRT2 = any of PDK_30s984861g005, PDK_30s771721g001

Step 4: Fe(II) influx through NRAMP1 membrane transporter
Equation: Fe2+ [extracellular region] -> Fe2+ [cytosol]
Catalysed by: Homologues of NRAMP1 [plasma membrane], iron ion transmembrane transporter activity
Where:
  Homologues of NRAMP1 = any of PDK_30s1101131g001, PDK_30s1210041g001, PDK_30s853031g001

Step 5: Export of Fe(II) from xylem cell to extracellular space
Equation: Fe2+ [cytosol] -> Fe2+ [extracellular region]

Step 6: Import of Fe(II) from extracellular space to phloem cell
Equation: Fe2+ [extracellular region] -> Fe2+ [cytosol]
Catalysed by: Homologues of IRT1 [plasma membrane], zinc ion transmembrane transporter activity
Where:
  Homologues of IRT1 = any of PDK_30s668621g003, PDK_30s680021g001, PDK_30s1065541g001, PDK_30s668621g002, PDK_30s1026111g001

Step 7: DMA efflux mediated by TOM2
Equation: 2'-deoxymugineic acid [cytosol] -> 2'-deoxymugineic acid [extracellular region]
Catalysed by: Homologues of TOM2 [plasma membrane], transmembrane transporter activity

Members (12): PDK_30s1026111g001, PDK_30s1065541g001, PDK_30s1101131g001, PDK_30s1102341g009, PDK_30s1210041g001, PDK_30s668621g002, PDK_30s668621g003, PDK_30s680021g001, PDK_30s771721g001, PDK_30s772661g001, PDK_30s853031g001, PDK_30s984861g005

Pathway: Iron uptake and transport in root vascular system
Plant Reactome R-PDA-9025727; GO: iron ion transport (GO:0006826)

Parent pathway: Response to iron deficiency